Glycosylphosphatidylinositol-anchor biosynthesis in Bison bison bison

Class: Glycolipid biosynthesis. Proteins placed by automatic annotation (unreviewed entries).

Member: N-acetylglucosaminylphosphatidylinositol deacetylase (EC 3.5.1.89). Genes: PIGL (A0A6P3HG75)
  a 6-(N-acetyl-alpha-D-glucosaminyl)-1-(1,2-diacyl-sn-glycero-3-phospho)-1D-myo-inositol + H2O = a 6-(alpha-D-glucosaminyl)-1-(1,2-diacyl-sn-glycero-3-phospho)-1D-myo-inositol + acetate [RHEA:11660]
Other members. Genes: PIGV (A0A6P3G9V6), PIGG (A0A6P3GGU0), PIGP (A0A6P3GNP4), PIGX (A0A6P3H145), PIGF (A0A6P3H4G7), PIGL (A0A6P3HPE2), PIGO (A0A6P3HPI0), PIGM (A0A6P3HRD3), PIGH (A0A6P3I062), PIGC (A0A6P3I8Q1), PIGN (A0A6P3IF02), PIGU (A0A6P3IFI8), LOC104997558 (A0A6P3IID7), PIGK (A0A6P3IWT2), PIGS (A0A6P3IZL4), PIGW (A0A6P3IZZ1)
